Tetrahydrofolate biosynthesis in Streptomyces sioyaensis

Class: Cofactor biosynthesis. Proteins placed by automatic annotation (unreviewed entries).

Sub-pathway: 2-amino-4-hydroxy-6-hydroxymethyl-7,8-dihydropteridine diphosphate from 7,8-dihydroneopterin triphosphate
Step 3 of 4: dihydroneopterin aldolase (EC 4.1.2.25). Genes: folB (EST54_28655, A0A4Q1QT50)
  7,8-dihydroneopterin = 6-hydroxymethyl-7,8-dihydropterin + glycolaldehyde [RHEA:10540]
Step 4 of 4: 2-amino-4-hydroxy-6-hydroxymethyldihydropteridine diphosphokinase (EC 2.7.6.3). Genes: folK (EST54_28650, A0A4V1NNX1)
  6-hydroxymethyl-7,8-dihydropterin + ATP = (7,8-dihydropterin-6-yl)methyl diphosphate + AMP + H(+) [RHEA:11412]

Sub-pathway: 7,8-dihydrofolate from 2-amino-4-hydroxy-6-hydroxymethyl-7,8-dihydropteridine diphosphate and 4-aminobenzoate
Step 1 of 2: dihydropteroate synthase (EC 2.5.1.15). Genes: folP (EST54_28665, A0A4Q1QT58)
  (7,8-dihydropterin-6-yl)methyl diphosphate + 4-aminobenzoate = 7,8-dihydropteroate + diphosphate [RHEA:19949]

Not placed at a step:
Other members. Genes: folP (EST54_15545, A0A4Q1QWU9)
